Cobalamin transport and metabolism - Nocardia huaxiensis
KEGG pathway nhu04980
Organism: Nocardia huaxiensis (Prokaryotes > Bacteria > Actinomycetota > Nocardia)
The steps and any description are KEGG's general ones. This genome's genes are matched to them by orthology.
Class: Organismal Systems > Digestive system

## Interactions and regulation (reference wiring, genes placed by orthology)
  Key: -> activation, -| inhibition, => induced expression, =| repressed expression, --- binding, -+- dissociation, ..> indirect effect, -/- lost interaction, ... state change.
  H0264_07645 [MMAB] -> Cob(II)alamin (binding/association)
  Cobamide coenzyme -> scpA/H0264_25165 [MUT]
  Cobamide coenzyme --- meaB
  meaB --- scpA/H0264_25165 [MUT]

## Genes
  H0264_07645: cob(I)yrinic acid a,c-diamide adenosyltransferase [K00798; EC 2.5.1.17]
  meaB (H0264_25155): methylmalonyl Co-A mutase-associated GTPase MeaB [K07588; EC 3.6.5.-]
  scpA (H0264_25160): methylmalonyl-CoA mutase [K01847; EC 5.4.99.2]
  H0264_25165: methylmalonyl-CoA mutase [K01847; EC 5.4.99.2]
  metH (H0264_20525): methionine synthase [K00548; EC 2.1.1.13]
